Organism: Arthrobacter mobilis. Proteins placed by automatic annotation (unreviewed entries).

Sub-pathway: 2-hydroxy-3-oxobutyl phosphate from D-ribulose 5-phosphate
Step 1 of 1: 3,4-dihydroxy-2-butanone-4-phosphate synthase (EC 4.1.99.12). Genes: ribB (HGG74_16105, A0A7X6K6Z4)
  D-ribulose 5-phosphate = (2S)-2-hydroxy-3-oxobutyl phosphate + formate + H(+) [RHEA:18457]

Sub-pathway: 5-amino-6-(D-ribitylamino)uracil from GTP
Step 1 of 4: GTP cyclohydrolase II (EC 3.5.4.25). Genes: ribA (HGG74_16100, A0A7X6K531)
  GTP + 4 H2O = 2,5-diamino-6-hydroxy-4-(5-phosphoribosylamino)-pyrimidine + formate + 2 phosphate + 3 H(+) [RHEA:23704]
Step 2 of 4: diaminohydroxyphosphoribosylaminopyrimidine deaminase (EC 3.5.4.26); 5-amino-6-(5-phosphoribosylamino)uracil reductase (EC 1.1.1.193). Genes: ribD (HGG74_16115, A0A7X6K5Q8)
  2,5-diamino-6-hydroxy-4-(5-phosphoribosylamino)-pyrimidine + H2O + H(+) = 5-amino-6-(5-phospho-D-ribosylamino)uracil + NH4(+) [RHEA:21868]
  5-amino-6-(5-phospho-D-ribitylamino)uracil + NADP(+) = 5-amino-6-(5-phospho-D-ribosylamino)uracil + NADPH + H(+) [RHEA:17845]

Sub-pathway: riboflavin from 2-hydroxy-3-oxobutyl phosphate and 5-amino-6-(D-ribitylamino)uracil
Step 1 of 2: 6,7-dimethyl-8-ribityllumazine synthase (EC 2.5.1.78). Genes: ribH (HGG74_16095, A0A7X6HHB0)
  (2S)-2-hydroxy-3-oxobutyl phosphate + 5-amino-6-(D-ribitylamino)uracil = 6,7-dimethyl-8-(1-D-ribityl)lumazine + phosphate + 2 H2O + H(+) [RHEA:26152]

Pathway: riboflavin biosynthesis (cofactor biosynthesis) in Arthrobacter mobilis.
